# Pentose and glucuronate interconversions - Capsulimonas corticalis
KEGG pathway ccot00040
Organism: Capsulimonas corticalis (Prokaryotes > Bacteria > Armatimonadota > Capsulimonas)
Projected from a reference pathway through KEGG orthologs, so not all of it need apply to this organism.
Class: Metabolism > Carbohydrate metabolism

[Reactions]
* UDP-glucose <=> UDP-glucuronate. UDP-glucose + H2O + 2 NAD+ <=> UDP-glucuronate + 2 NADH + 2 H+ (R00286, EC 1.1.1.22). Catalysed by UDPglucose 6-dehydrogenase: CCAX7_18820.
* D-Xylulose <=> D-Xylulose 5-phosphate. ATP + D-Xylulose <=> ADP + D-Xylulose 5-phosphate (R01639, EC 2.7.1.17). Catalysed by xylulokinase: CCAX7_48290.
* D-Glucuronate <=> D-Fructuronate (R01482, EC 5.3.1.12). Catalysed by glucuronate isomerase: uxaC (CCAX7_45620).
* D-Galacturonate <=> D-Tagaturonate (R01983, EC 5.3.1.12). Catalysed by glucuronate isomerase: uxaC.
* L-Xylulose <=> L-Xylulose 1-phosphate. ATP + L-Xylulose <=> ADP + L-Xylulose 1-phosphate (R01902, EC 2.7.1.5). Catalysed by rhamnulokinase: CCAX7_23780.
* L-Xylulose <=> L-Lyxose (R01906, EC 5.3.1.-). Catalysed by L-rhamnose isomerase / sugar isomerase: CCAX7_23800.
* 2,5-Dioxopentanoate => 2-Oxoglutarate. 2,5-Dioxopentanoate + NADP+ + H2O <=> 2-Oxoglutarate + NADPH + H+ (R00264, EC 1.2.1.26). Catalysed by 2,5-dioxopentanoate dehydrogenase: CCAX7_44960.
* D-Xylose <=> D-Xylulose (R01432, EC 5.3.1.5). Catalysed by xylose isomerase: xylA (CCAX7_50770).
* D-Xylulose <=> D-Lyxose (R01898, EC 5.3.1.15). Catalysed by D-lyxose ketol-isomerase: CCAX7_22440.
* D-Ribulose 5-phosphate <=> D-Xylulose 5-phosphate (R01529, EC 5.1.3.1). Catalysed by ribulose-phosphate 3-epimerase: rpe (CCAX7_33110).
* D-Ribulose <=> D-Ribulose 5-phosphate. ATP + D-Ribulose <=> ADP + D-Ribulose 5-phosphate (R01526, EC 2.7.1.16). Catalysed by L-ribulokinase: araB (CCAX7_005760).
* L-Arabinose <=> L-Ribulose (R01761, EC 5.3.1.4). Catalysed by L-arabinose isomerase: araA (CCAX7_005740), CCAX7_49060.
* L-Ribulose <=> L-Ribulose 5-phosphate. ATP + L-Ribulose <=> ADP + L-Ribulose 5-phosphate (R02439, EC 2.7.1.16). Catalysed by L-ribulokinase: araB.
* L-Ribulose 5-phosphate <=> D-Xylulose 5-phosphate (R05850, EC 5.1.3.4). Catalysed by L-ribulose-5-phosphate 4-epimerase: araD (CCAX7_005770).
